A KEGG organism pathway
Organism: Pseudomonas xantholysinigenes (Prokaryotes > Bacteria > other Gammaproteobacteria > Pseudomonas)
Derived from the reference map by orthology, which does not show that the pathway is active here.

## Reactions
* Penicillin => 6-Aminopenicillanate. Penicillin + H2O <=> Carboxylate + 6-Aminopenicillanate (R02170, EC 3.5.1.11). Catalysed by penicillin G amidase: HU772_023675.
* Penicillin => Penicilloic acid. Penicillin + H2O <=> Penicilloic acid (R06363, EC 3.5.2.6). Catalysed by beta-lactamase class A: bla (HU772_009550).

## Other genes on the map
* HU772_013610: C45 family peptidase [K19200]

## Compounds on the reference map, across all species
L-Cysteine; L-Valine; Penicillin; Cephalosporin C; L-2-Aminoadipate; 6-Aminopenicillanate; Deacetylcephalosporin C; (7R)-7-(5-Carboxy-5-oxopentanoyl)aminocephalosporinate; delta-(L-2-Aminoadipyl)-L-cysteinyl-D-valine; Isopenicillin N; Penicillin N; Deacetoxycephalosporin C; Cephamycin C; Penicilloic acid; O-Carbamoyl-deacetylcephalosporin C; 7a-Hydroxy-O-carbamoyl-deacetylcephalosporin C; 7-Aminocephalosporanic acid; (7R)-7-(4-Carboxybutanamido)cephalosporanate

The pathway described above: Penicillin and cephalosporin biosynthesis - Pseudomonas xantholysinigenes
KEGG pathway pxn00311
Class: Metabolism > Biosynthesis of other secondary metabolites

Penicillins (Penams) and cephalosporins (cephems) are beta-lactam antibiotics containing 6-aminopenicillanate (6-APA) and 7-aminocephalosporanate (7-ACA) nuclei, respectively. 6-APA and 7-ACA are key intermediates for a variety of semisynthetic penicillin and cephalosporin derivatives. Penicillins are produced only by fungi, while cephalosporins (including cephamycins) are produced by fungi and bacteria. Both antibiotics are synthesized from L-2-aminoadipate, L-cysteine and L-valine through a common pathway. It starts with the condensation of these three amino acids by the non-ribosomal peptide synthetase to form the tripeptide delta-(L-2-aminoadipyl)-L-cysteinyl-D-valine (ACV). The linear ACV tripeptide is then converted to bicyclic isopenicillin N by isopenicillin N synthase, in which the beta-lactam ring is formed. Isopenicillin N is the branch point of penicillin and cephalosporin pathways.

## Related pathways
* Lysine degradation
